Organism: Onychostoma macrolepis. Proteins placed by automatic annotation (unreviewed entries).

Sub-pathway: acetoacetate and fumarate from L-phenylalanine
Step 1 of 6: phenylalanine 4-monooxygenase (EC 1.14.16.1). Genes: G5714_004866 (A0A7J6D5V4)
  (6R)-L-erythro-5,6,7,8-tetrahydrobiopterin + L-phenylalanine + O2 = (4aS,6R)-4a-hydroxy-L-erythro-5,6,7,8-tetrahydrobiopterin + L-tyrosine [RHEA:20273]
Step 2 of 6: tyrosine transaminase (EC 2.6.1.5); aromatic-amino-acid transaminase (EC 2.6.1.57). Genes: G5714_017654 (A0A7J6C5Y5)
  L-tyrosine + 2-oxoglutarate = 3-(4-hydroxyphenyl)pyruvate + L-glutamate [RHEA:15093]
Step 4 of 6: homogentisate 1,2-dioxygenase (EC 1.13.11.5). Genes: G5714_023415 (A0A7J6BQ85)
  homogentisate + O2 = 4-maleylacetoacetate + H(+) [RHEA:15449]
Step 5 of 6: maleylacetoacetate isomerase (EC 5.2.1.2); glutathione transferase (EC 2.5.1.18). Genes: G5714_017266 (A0A7J6C5I0)
  4-maleylacetoacetate = 4-fumarylacetoacetate [RHEA:14817]
  RX + glutathione = an S-substituted glutathione + a halide anion + H(+) [RHEA:16437]
Step 6 of 6: fumarylacetoacetase (EC 3.7.1.2). Genes: G5714_008583 (A0A7J6CYV0)
  4-fumarylacetoacetate + H2O = acetoacetate + fumarate + H(+) [RHEA:10244]

Pathway: L-phenylalanine degradation (amino-acid degradation) in Onychostoma macrolepis.
